A KEGG organism pathway
Organism: Streptomyces aureoverticillatus (Prokaryotes > Bacteria > Actinomycetota > Streptomyces)
Projected from a reference pathway through KEGG orthologs, so not all of it need apply to this organism.

## Reaction sequence 1
(1) Acetyl-CoA <=> Acetyl phosphate. Acetyl-CoA + Orthophosphate <=> CoA + Acetyl phosphate (R00230, EC 2.3.1.8). Catalysed by phosphate acetyltransferase: pta (G3H79_10830).
(2) Acetyl phosphate <=> Acetate. ATP + Acetate <=> ADP + Acetyl phosphate (R00315, EC 2.7.2.1). Catalysed by acetate kinase: G3H79_10835.

## Reaction sequence 2 (genes listed for only part of it)
(1) Acetyl-CoA => Pyruvate. 2 Reduced ferredoxin + Acetyl-CoA + CO2 + 2 H+ <=> 2 Oxidized ferredoxin + Pyruvate + CoA (R01196, EC 1.2.7.11). Catalysed by 2-oxoglutarate/2-oxoacid ferredoxin oxidoreductase subunit alpha: G3H79_14815; 2-oxoglutarate/2-oxoacid ferredoxin oxidoreductase subunit beta: G3H79_14820.
(2) Pyruvate => Phosphoenolpyruvate. ATP + Pyruvate + Orthophosphate <=> AMP + Phosphoenolpyruvate + Diphosphate (R00206, EC 2.7.9.1). Catalysed by pyruvate, orthophosphate dikinase: G3H79_25550, G3H79_34900.
(3) Phosphoenolpyruvate => Oxaloacetate. Orthophosphate + Oxaloacetate <=> H2O + Phosphoenolpyruvate + CO2 (R00345, EC 4.1.1.31). Catalysed by phosphoenolpyruvate carboxylase: ppc (G3H79_21830).
(4) Oxaloacetate => (S)-Malate. (S)-Malate + NAD+ <=> Oxaloacetate + NADH + H+ (R00342, EC 1.1.1.37). Catalysed by malate dehydrogenase: G3H79_13955.
(5) (S)-Malate <=> Fumarate. (S)-Malate <=> Fumarate + H2O (R01082, EC 4.2.1.2). Catalysed by fumarate hydratase, class I: G3H79_12550; fumarate hydratase, class II: G3H79_12560.
(6) Fumarate <=> Succinate. Quinone + Succinate <=> Hydroquinone + Fumarate (R02164, EC 1.3.5.1). Catalysed by succinate dehydrogenase flavoprotein subunit: G3H79_03270, G3H79_12365, G3H79_13595; succinate dehydrogenase iron-sulfur subunit: G3H79_03265, G3H79_12370, G3H79_13600; succinate dehydrogenase cytochrome b subunit: G3H79_03275, sdhC (G3H79_13585); succinate dehydrogenase membrane anchor subunit: G3H79_13590.
(7) Succinate => Succinyl-CoA. ATP + Succinate + CoA <=> ADP + Orthophosphate + Succinyl-CoA (R00405, EC 6.2.1.5). Catalysed by succinyl-CoA synthetase alpha subunit: sucD (G3H79_05250), sucD (G3H79_14030); succinyl-CoA synthetase beta subunit: sucC (G3H79_05255), sucC (G3H79_14035).
(8) Succinyl-CoA => 2-Oxoglutarate. 2 Reduced ferredoxin + Succinyl-CoA + CO2 + 2 H+ <=> 2 Oxidized ferredoxin + 2-Oxoglutarate + CoA (R01197, EC 1.2.7.11, 1.2.7.3). Catalysed by 2-oxoglutarate/2-oxoacid ferredoxin oxidoreductase subunit alpha: G3H79_14815; 2-oxoglutarate/2-oxoacid ferredoxin oxidoreductase subunit beta: G3H79_14820.
(9) 2-Oxoglutarate => Isocitrate. Isocitrate + NADP+ <=> 2-Oxoglutarate + CO2 + NADPH + H+ (R00267, EC 1.1.1.42). Catalysed by isocitrate dehydrogenase: G3H79_30820.
(10) Isocitrate => cis-Aconitate. Isocitrate <=> cis-Aconitate + H2O (R01900, EC 4.2.1.3). Catalysed by aconitate hydratase: acnA (G3H79_07940).
(11) cis-Aconitate => Citrate. Citrate <=> cis-Aconitate + H2O (R01325, EC 4.2.1.3). Catalysed by aconitate hydratase: acnA.
(12) Citrate => (3S)-Citryl-CoA. Reaction R01322. No gene is listed for this step.
(13) (3S)-Citryl-CoA => Oxaloacetate + Acetyl-CoA. Reaction R00354. No gene is listed for this step.

## Further reactions
* (S)-Methylmalonyl-CoA => (R)-Methylmalonyl-CoA. (R)-Methylmalonyl-CoA <=> (S)-Methylmalonyl-CoA (R02765, EC 5.1.99.1). Catalysed by methylmalonyl-CoA/ethylmalonyl-CoA epimerase: mce (G3H79_11010).
* (R)-Methylmalonyl-CoA <=> Succinyl-CoA (R00833, EC 5.4.99.2). Catalysed by methylmalonyl-CoA mutase: scpA (G3H79_32600), mutA (G3H79_32605).
* Acetoacetyl-CoA => Acetyl-CoA. 2 Acetyl-CoA <=> CoA + Acetoacetyl-CoA (R00238, EC 2.3.1.16, 2.3.1.9). Catalysed by acetyl-CoA C-acetyltransferase: G3H79_04770, G3H79_05005, G3H79_11005, G3H79_22065, G3H79_26270, G3H79_34990.
* 10-Formyltetrahydrofolate => 5,10-Methenyltetrahydrofolate. 5,10-Methenyltetrahydrofolate + H2O <=> 10-Formyltetrahydrofolate + H+ (R01655, EC 3.5.4.9). Catalysed by methylenetetrahydrofolate dehydrogenase (NADP+) / methenyltetrahydrofolate cyclohydrolase: G3H79_13990.
* 5,10-Methenyltetrahydrofolate => 5,10-Methylenetetrahydrofolate. 5,10-Methylenetetrahydrofolate + NADP+ <=> 5,10-Methenyltetrahydrofolate + NADPH (R01220, EC 1.5.1.5). Catalysed by methylenetetrahydrofolate dehydrogenase (NADP+) / methenyltetrahydrofolate cyclohydrolase: G3H79_13990.
* 5,10-Methylenetetrahydrofolate => 5-Methyltetrahydrofolate. 5-Methyltetrahydrofolate + NAD+ <=> 5,10-Methylenetetrahydrofolate + NADH + H+ (R07168, EC 1.5.1.54). Catalysed by methylenetetrahydrofolate reductase (NADH): metF (G3H79_27555).
* Acetate => Acetyl-CoA. ATP + Acetate + CoA <=> AMP + Diphosphate + Acetyl-CoA (R00235, EC 6.2.1.1). Catalysed by acetyl-CoA synthetase: G3H79_06665, acs (G3H79_16575).

The pathway described above: Carbon fixation pathways in prokaryotes - Streptomyces aureoverticillatus
KEGG pathway saov00720
Class: Metabolism > Energy metabolism

## Modules complete in this genome
* Phosphate acetyltransferase-acetate kinase pathway, acetyl-CoA => acetate (M00579)
